Cysteine and methionine metabolism - Streptococcus chenjunshii
KEGG pathway schj00270
Organism: Streptococcus chenjunshii (Prokaryotes > Bacteria > Bacilli > Streptococcus)
Genes are placed on KEGG's reference pathway by orthology. The organism may not use every step.
Only part of this genome's gene assignments is listed here.
Class: Metabolism > Amino acid metabolism

Cysteine and methionine are sulfur-containing amino acids. Cysteine is synthesized from serine through different pathways in different organism groups. In bacteria and plants, cysteine is converted from serine (via acetylserine) by transfer of hydrogen sulfide. In animals, methionine-derived homocysteine is used as sulfur source and its condensation product with serine (cystathionine) is converted to cysteine. Cysteine is metabolized to pyruvate in multiple routes. Methionine is an essential amino acid, which animals cannot synthesize. In bacteria and plants, methionine is synthesized from aspartate. S-Adenosylmethionine (SAM), synthesized from methionine and ATP, is a methyl group donor in many important transfer reactions including DNA methylation for regulation of gene expression. SAM may also be used to regenerate methionine in the methionine salvage pathway.

Reactions
5'-Methylthioadenosine => 5-Methylthio-D-ribose. 5'-Methylthioadenosine + H2O <=> Adenine + 5-Methylthio-D-ribose (R01401, EC 3.2.2.9). Catalysed by adenosylhomocysteine nucleosidase: DDV21_002500.
4-Phospho-L-aspartate => L-Aspartate 4-semialdehyde. L-Aspartate 4-semialdehyde + Orthophosphate + NADP+ <=> 4-Phospho-L-aspartate + NADPH + H+ (R02291, EC 1.2.1.11). Catalysed by aspartate-semialdehyde dehydrogenase: DDV21_006090.
L-Cystathionine => L-Homocysteine. L-Cystathionine + H2O <=> L-Homocysteine + Ammonia + Pyruvate (R01286, EC 4.4.1.13). Catalysed by cysteine-S-conjugate beta-lyase: DDV21_004950, DDV21_008840.
S-Adenosyl-L-homocysteine => S-Ribosyl-L-homocysteine. S-Adenosyl-L-homocysteine + H2O <=> S-Ribosyl-L-homocysteine + Adenine (R00194, EC 3.2.2.9). Catalysed by adenosylhomocysteine nucleosidase: DDV21_002500.
L-Serine <=> O-Acetyl-L-serine. L-Serine + Acetyl-CoA <=> O-Acetyl-L-serine + CoA (R00586, EC 2.3.1.30). Catalysed by serine O-acetyltransferase: cysE (DDV21_010785).
2-Oxobutanoate <=> (S)-2-Aminobutanoate. (S)-2-Aminobutanoate + 2-Oxoglutarate <=> 2-Oxobutanoate + L-Glutamate (R10991, EC 2.6.1.42). Catalysed by branched-chain amino acid aminotransferase: DDV21_005665.
L-Cysteine <=> Pyruvate. L-Cysteine + H2O <=> Hydrogen sulfide + Pyruvate + Ammonia (R00782, EC 4.4.1.13). Catalysed by cysteine-S-conjugate beta-lyase: DDV21_004950, DDV21_008840.
Mercaptopyruvate => 3-Mercaptolactate. 3-Mercaptolactate + NAD+ <=> Mercaptopyruvate + NADH + H+ (R03104, EC 1.1.1.27). Catalysed by L-lactate dehydrogenase: DDV21_006285.
L-Cystine => Thiocysteine. L-Cystine + H2O <=> Pyruvate + Ammonia + Thiocysteine (R02408, EC 4.4.1.13). Catalysed by cysteine-S-conjugate beta-lyase: DDV21_004950, DDV21_008840.
O-Phospho-L-serine <=> 3-Phosphonooxypyruvate. O-Phospho-L-serine + 2-Oxoglutarate <=> 3-Phosphonooxypyruvate + L-Glutamate (R04173, EC 2.6.1.52). Catalysed by phosphoserine aminotransferase: DDV21_008715.
3-Phosphonooxypyruvate <=> 3-Phospho-D-glycerate. 3-Phospho-D-glycerate + NAD+ <=> 3-Phosphonooxypyruvate + NADH + H+ (R01513, EC 1.1.1.95). Catalysed by D-3-phosphoglycerate dehydrogenase / 2-oxoglutarate reductase: DDV21_008705.

Modules complete in this genome
Cysteine biosynthesis, serine => cysteine (M00021)
